Aminobenzoate degradation - Martelella lutilitoris
KEGG pathway mlut00627
Organism: Martelella lutilitoris (Prokaryotes > Bacteria > Alphaproteobacteria > Martelella)
Genes are placed on KEGG's reference pathway by orthology. The organism may not use every step.
Class: Metabolism > Xenobiotics biodegradation and metabolism

Reactions
* 3,4-Dihydroxybenzoate => 4-Carboxy-2-hydroxymuconate semialdehyde. 3,4-Dihydroxybenzoate + Oxygen <=> 4-Carboxy-2-hydroxymuconate semialdehyde (R01632, EC 1.13.11.8). Catalysed by protocatechuate 4,5-dioxygenase, alpha chain: JET14_00510; protocatechuate 4,5-dioxygenase, beta chain: JET14_00505, JET14_15920.
* Vanillate => 3,4-Dihydroxybenzoate. Vanillate + Tetrahydrofolate <=> 3,4-Dihydroxybenzoate + 5-Methyltetrahydrofolate (R10136, EC 2.1.1.341). Catalysed by vanillate/3-O-methylgallate O-demethylase: JET14_00525.
* Phenol => 4-Hydroxybenzoate. 4-Hydroxybenzoate <=> Phenol + CO2 (R01238, EC 4.1.1.61). Catalysed by flavin prenyltransferase: JET14_04625.
* Benzamide => Benzoate. Benzamide + H2O <=> Benzoate + Ammonia (R05590, EC 3.5.1.4). Catalysed by amidase: JET14_04310, JET14_05475.
* 3-O-Methylgallate => 2-Pyrone-4,6-dicarboxylate. 3-O-Methylgallate + Oxygen <=> 2-Pyrone-4,6-dicarboxylate + Methanol (R04280, EC 1.13.11.8). Catalysed by protocatechuate 4,5-dioxygenase, alpha chain: JET14_00510; protocatechuate 4,5-dioxygenase, beta chain: JET14_00505, JET14_15920.
* 3-O-Methylgallate => Gallate. 3-O-Methylgallate + Tetrahydrofolate <=> Gallate + 5-Methyltetrahydrofolate (R09271, EC 2.1.1.341). Catalysed by vanillate/3-O-methylgallate O-demethylase: JET14_00525.
* Gallate => (1E)-4-Oxobut-1-ene-1,2,4-tricarboxylate. Gallate + Oxygen <=> (1E)-4-Oxobut-1-ene-1,2,4-tricarboxylate (R09565, EC 1.13.11.8). Catalysed by protocatechuate 4,5-dioxygenase, alpha chain: JET14_00510; protocatechuate 4,5-dioxygenase, beta chain: JET14_00505, JET14_15920.
* 3-O-Methylgallate => 4-Carboxy-2-hydroxy-6-methoxy-6-oxohexa-2,4-dienoate. 3-O-Methylgallate + Oxygen <=> 4-Carboxy-2-hydroxy-6-methoxy-6-oxohexa-2,4-dienoate (R09272, EC 1.13.11.8). Catalysed by protocatechuate 4,5-dioxygenase, alpha chain: JET14_00510; protocatechuate 4,5-dioxygenase, beta chain: JET14_00505, JET14_15920.
